Organism: Dioscorea dumetorum
Source: MapMan bin assignment (PLAZA 5.0)

Component IMP1 (2):
DDU550G0739, DDU467G0004

Component IMP2 (2):
DDU919G0011, DDU914G0260

MapMan bin: Protein modification > targeting peptide maturation > mitochondrion > IMP inner mitochondrial membrane signal peptidase heterodimer
Identifier: 18.11.2.1
Parent bin: Protein modification > targeting peptide maturation > mitochondrion
Child terms with annotated genes: Protein modification > targeting peptide maturation > mitochondrion > IMP inner mitochondrial membrane signal peptidase heterodimer > component IMP1 (2); Protein modification > targeting peptide maturation > mitochondrion > IMP inner mitochondrial membrane signal peptidase heterodimer > component IMP2 (2)
